Glycerolipid metabolism - Ursus maritimus (polar bear)
KEGG pathway umr00561
Organism: Ursus maritimus (polar bear) (Eukaryotes > Animals > Mammals > Carnivora)
Derived from the reference map by orthology, which does not show that the pathway is active here.
Class: Metabolism > Lipid metabolism

Triacylglycerol biosynthesis (module M00089, complete in this genome)
Step 1: sn-Glycerol 3-phosphate => 1-Acyl-sn-glycerol 3-phosphate. sn-Glycerol 3-phosphate + Acyl-CoA <=> 1-Acyl-sn-glycerol 3-phosphate + CoA (R00851, EC 2.3.1.15). Catalysed by glycerol-3-phosphate O-acyltransferase 1/2: GPAM (103657076), GPAT2 (103671878); glycerol-3-phosphate O-acyltransferase 3/4: GPAT3 (103665375), GPAT4 (103677063).
Step 2: 1-Acyl-sn-glycerol 3-phosphate => Phosphatidate. Phosphatidate + CoA <=> 1-Acyl-sn-glycerol 3-phosphate + Acyl-CoA (R02241, EC 2.3.1.51). Catalysed by lysophosphatidate acyltransferase: AGPAT2 (103675286), AGPAT1 (103682278); lysocardiolipin and lysophospholipid acyltransferase: LCLAT1 (103671609); lysophospholipid acyltransferase 1/2: MBOAT2 (103661097), MBOAT1 (103678364); lysophosphatidic acid acyltransferase / lysophosphatidylinositol acyltransferase: AGPAT4 (103660824), AGPAT3 (103680700); lysophosphatidiate acyltransferase: AGPAT5 (103676939).
Step 3: Phosphatidate => 1,2-Diacyl-sn-glycerol. Phosphatidate + H2O <=> 1,2-Diacyl-sn-glycerol + Orthophosphate (R02239, EC 3.1.3.4). Catalysed by phospholipid phosphatase: PLPP1 (103663676), PLPP3 (103670677), PLPP2 (103681620); phosphatidate phosphatase LPIN: LPIN2 (103662669), LPIN1 (103665286), LPIN3 (103669890); diacylglycerol diphosphate phosphatase / phosphatidate phosphatase: PLPP5 (103659145), PLPP4 (103659372).
Step 4: 1,2-Diacyl-sn-glycerol => Triacylglycerol. Triacylglycerol + CoA <=> 1,2-Diacyl-sn-glycerol + Acyl-CoA (R02251, EC 2.3.1.20). Catalysed by diacylglycerol O-acyltransferase 1: 103656696; diacylglycerol O-acyltransferase 2: DGAT2 (103678126); 2-acylglycerol O-acyltransferase 3: MOGAT3 (103670128).

Acylglycerol degradation (module M00098, complete in this genome)
Step 1: Triacylglycerol => 1,2-Diacyl-sn-glycerol. Triacylglycerol + H2O <=> 1,2-Diacyl-sn-glycerol + Fatty acid (R02250, EC 3.1.1.3). Catalysed by bile salt-stimulated lipase: CEL (103670398); patatin-like phospholipase domain-containing protein 3: PNPLA3 (103674044); pancreatic triacylglycerol lipase: 103657518; pancreatic lipase-related protein 1: PNLIPRP1 (103657521); pancreatic lipase-related protein 2: 103659284; pancreatic lipase-related protein 3: PNLIPRP3 (103657507); gastric triacylglycerol lipase: LIPF (103661926); patatin-like phospholipase domain-containing protein 2: PNPLA2 (103671100); hepatic triacylglycerol lipase: LIPC (103676793); endothelial lipase: LIPG (103665213).
Step 2: 1,2-Diacyl-sn-glycerol => 1-Acylglycerol. 1,2-Diacyl-sn-glycerol + H2O <=> 1-Acylglycerol + Fatty acid (R02687, EC 3.1.1.3). Catalysed by bile salt-stimulated lipase: CEL; patatin-like phospholipase domain-containing protein 3: PNPLA3; pancreatic triacylglycerol lipase: 103657518; pancreatic lipase-related protein 1: PNLIPRP1; pancreatic lipase-related protein 2: 103659284; pancreatic lipase-related protein 3: PNLIPRP3; gastric triacylglycerol lipase: LIPF; patatin-like phospholipase domain-containing protein 2: PNPLA2; hepatic triacylglycerol lipase: LIPC; endothelial lipase: LIPG.
Step 3: 1-Acylglycerol => Glycerol. 1-Acylglycerol + H2O <=> Glycerol + Fatty acid (R01351, EC 3.1.1.23). Catalysed by acylglycerol lipase: MGLL (103669484); abhydrolase domain-containing protein 16A: ABHD16A (103682305).

Further reactions
* Glycerol => sn-Glycerol 3-phosphate. ATP + Glycerol <=> ADP + sn-Glycerol 3-phosphate (R00847, EC 2.7.1.30). Catalysed by glycerol kinase: GK2 (103665346), GK (103668206).
* 1-Acylglycerol => 1-Acyl-sn-glycerol 3-phosphate. ATP + 1-Acylglycerol <=> ADP + 1-Acyl-sn-glycerol 3-phosphate (R02757, EC 2.7.1.94). Catalysed by acylglycerol kinase: AGK (103669022).
* 1-Acylglycerol => 1,2-Diacyl-sn-glycerol. Acyl-CoA + 1-Acylglycerol <=> CoA + 1,2-Diacyl-sn-glycerol (R03755, EC 2.3.1.22). Catalysed by 2-acylglycerol O-acyltransferase 3: MOGAT3; 2-acylglycerol O-acyltransferase 2: MOGAT2 (103678125); 2-acylglycerol O-acyltransferase 1: MOGAT1 (103662727); DGAT1/2-independent enzyme synthesizing storage lipids: TMEM68 (103677434).
* 1,2-Diacyl-sn-glycerol => Phosphatidate. ATP + 1,2-Diacyl-sn-glycerol <=> ADP + Phosphatidate (R02240, EC 2.7.1.107). Catalysed by diacylglycerol kinase (ATP): DGKB (103658830), DGKD (103662659), DGKK (103667275), DGKE (103667474), DGKI (103669115), DGKZ (103672392), DGKG (103676060), DGKQ (103676883), DGKH (103677563), DGKA (103682485).
* Digalactosyl-diacylglycerol => 1,2-Diacyl-3-beta-D-galactosyl-sn-glycerol. Digalactosyl-diacylglycerol + H2O <=> 1,2-Diacyl-3-beta-D-galactosyl-sn-glycerol + D-Galactose (R04470, EC 3.2.1.22). Catalysed by alpha-galactosidase: GLA (103673000).
* Triacylglycerol => Fatty acid + 1,2-Diacyl-sn-glycerol. Glycerol + Fatty acid <=> Triacylglycerol (R01350, EC 3.1.1.34). Catalysed by lipoprotein lipase: LPL (103676703).
* 1-Acylglycerol => 1,2-Diacyl-sn-glycerol. 2,3-Dehydroacyl-CoA + 1-Acylglycerol <=> CoA + 1,2-Diacyl-sn-glycerol (R03756, EC 2.3.1.22). Catalysed by 2-acylglycerol O-acyltransferase 3: MOGAT3; 2-acylglycerol O-acyltransferase 2: MOGAT2; 2-acylglycerol O-acyltransferase 1: MOGAT1; DGAT1/2-independent enzyme synthesizing storage lipids: TMEM68.
* Glycerone => Glycerone phosphate. ATP + Glycerone <=> ADP + Glycerone phosphate (R01011, EC 2.7.1.29). Catalysed by triose/dihydroxyacetone kinase / FAD-AMP lyase (cyclizing): TKFC (103678225).
* Glycerol <=> D-Glyceraldehyde. Glycerol + NAD+ <=> D-Glyceraldehyde + NADH + H+ (R01036, EC 1.1.1.21). Catalysed by aldehyde reductase: AKR1B1 (103678252).
* D-Glyceraldehyde <=> D-Glycerate. D-Glyceraldehyde + NAD+ + H2O <=> D-Glycerate + NADH + H+ (R01752, EC 1.2.1.3). Catalysed by aldehyde dehydrogenase (NAD+): ALDH16A1 (103657124), ALDH3A2 (103658508), ALDH2 (103661184), ALDH1B1 (103678491); aldehyde dehydrogenase family 9 member A1: ALDH9A1 (103658223); aldehyde dehydrogenase family 7 member A1: ALDH7A1 (103670577).
* D-Glycerate => 2-Phospho-D-glycerate. D-Glycerate + ATP <=> 2-Phospho-D-glycerate + ADP (R08572, EC 2.7.1.165). Catalysed by glycerate 2-kinase: GLYCTK (103674764).
* Glycerol <=> D-Glyceraldehyde. Glycerol + NADP+ <=> D-Glyceraldehyde + NADPH + H+ (R01041, EC 1.1.1.2, 1.1.1.21). Catalysed by alcohol dehydrogenase (NADP+): AKR1A1 (103670772); aldehyde reductase: AKR1B1.

Modules complete in this genome
* Acylglycerol degradation (M00098)
* Triacylglycerol biosynthesis (M00089)
